EMBL GEMs Bacillus horikoshii 20a: Membrane Lipid Metabolism
Organism: Bacillus horikoshii 20a
47 reactions and 20 genes.
The model file names no subsystems; reactions are grouped by the subsystem or pathway that their identifiers have in BiGG, VMH, KEGG or MetaCyc, so a group may be only a fragment of its pathway.

- Butanoyl-CoA + Flavin adenine dinucleotide oxidized <=> Crotonoyl-CoA + Flavin adenine dinucleotide reduced in the cytosol. Acyl-CoA dehydrogenase (butanoyl-CoA) (EC 1.3.99.3), encoded by B4U37_RS04070 [WP_088017198_1] or B4U37_RS08515 [WP_088017881_1].
- (S)-3-Hydroxybutanoyl-CoA <=> Crotonoyl-CoA + H2O in the cytosol. 3-hydroxyacyl-CoA dehydratase (3-hydroxybutanoyl-CoA) (EC 4.2.1.55), encoded by B4U37_RS09405 [WP_088018032_1] or B4U37_RS11800 [WP_088018392_1].
- Flavin adenine dinucleotide oxidized + Hexanoyl-CoA (n-C6:0CoA) <=> Flavin adenine dinucleotide reduced + Trans-Hex-2-enoyl-CoA in the cytosol. Acyl-CoA dehydrogenase (hexanoyl-CoA) (EC 1.3.99.3), encoded by B4U37_RS04070 [WP_088017198_1] or B4U37_RS08515 [WP_088017881_1].
- (S)-3-Hydroxyhexanoyl-CoA <=> H2O + Trans-Hex-2-enoyl-CoA in the cytosol. 3-hydroxyacyl-CoA dehydratase (3-hydroxyhexanoyl-CoA) (EC 4.2.1.74), encoded by B4U37_RS06550 [WP_088017577_1] or B4U37_RS09405 [WP_088018032_1] or B4U37_RS11800 [WP_088018392_1] or B4U37_RS16355 [WP_088019050_1].
- Flavin adenine dinucleotide oxidized + Octanoyl-CoA (n-C8:0CoA) <=> Flavin adenine dinucleotide reduced + Trans-Oct-2-enoyl-CoA in the cytosol. Acyl-CoA dehydrogenase (octanoyl-CoA) (EC 1.3.99.3), encoded by B4U37_RS04070 [WP_088017198_1] or B4U37_RS08515 [WP_088017881_1].
- (S)-3-Hydroxyoctanoyl-CoA <=> H2O + Trans-Oct-2-enoyl-CoA in the cytosol. 3-hydroxyacyl-CoA dehydratase (3-hydroxyoctanoyl-CoA) (EC 4.2.1.74), encoded by B4U37_RS06550 [WP_088017577_1] or B4U37_RS09405 [WP_088018032_1] or B4U37_RS11800 [WP_088018392_1] or B4U37_RS16355 [WP_088019050_1].
- Decanoyl-CoA (n-C10:0CoA) + Flavin adenine dinucleotide oxidized <=> Trans-Dec-2-enoyl-CoA + Flavin adenine dinucleotide reduced in the cytosol. Acyl-CoA dehydrogenase (decanoyl-CoA) (EC 1.3.99.3), encoded by B4U37_RS04070 [WP_088017198_1] or B4U37_RS08515 [WP_088017881_1].
- (S)-3-Hydroxydecanoyl-CoA <=> Trans-Dec-2-enoyl-CoA + H2O in the cytosol. 3-hydroxyacyl-CoA dehydratase (3-hydroxydecanoyl-CoA) (EC 4.2.1.74), encoded by B4U37_RS06550 [WP_088017577_1] or B4U37_RS09405 [WP_088018032_1] or B4U37_RS11800 [WP_088018392_1] or B4U37_RS16355 [WP_088019050_1].
- Dodecanoyl-CoA (n-C12:0CoA) + Flavin adenine dinucleotide oxidized => Trans-Dodec-2-enoyl-CoA + Flavin adenine dinucleotide reduced in the cytosol. Acyl-CoA dehydrogenase (dodecanoyl-CoA) (EC 1.3.99.3), encoded by B4U37_RS04070 [WP_088017198_1] or B4U37_RS08515 [WP_088017881_1].
- (S)-3-Hydroxydodecanoyl-CoA <=> Trans-Dodec-2-enoyl-CoA + H2O in the cytosol. 3-hydroxyacyl-CoA dehydratase (3-hydroxydodecanoyl-CoA) (EC 4.2.1.74), encoded by B4U37_RS09405 [WP_088018032_1] or B4U37_RS11800 [WP_088018392_1].
- Flavin adenine dinucleotide oxidized + Tetradecanoyl-CoA (n-C14:0CoA) <=> Flavin adenine dinucleotide reduced + Trans-Tetradec-2-enoyl-CoA in the cytosol. Acyl-CoA dehydrogenase (tetradecanoyl-CoA) (EC 1.3.99.3), encoded by B4U37_RS04070 [WP_088017198_1] or B4U37_RS08515 [WP_088017881_1].
- Tetradecenoyl-CoA (n-C14:1CoA) <=> Trans-Tetradec-2-enoyl-CoA in the cytosol. 3-cis-2-trans-enoyl-CoA isomerase (EC 5.3.3.8), encoded by WP_088016740.1 or B4U37_RS09405 [WP_088018032_1].
- (S)-3-Hydroxytetradecanoyl-CoA <=> H2O + Trans-Tetradec-2-enoyl-CoA in the cytosol. 3-hydroxyacyl-CoA dehydratase (3-hydroxytetradecanoyl-CoA) (EC 4.2.1.74), encoded by B4U37_RS06550 [WP_088017577_1] or B4U37_RS09405 [WP_088018032_1] or B4U37_RS11800 [WP_088018392_1] or B4U37_RS16355 [WP_088019050_1].
- Flavin adenine dinucleotide oxidized + Stearoyl-CoA (n-C18:0CoA) <=> Flavin adenine dinucleotide reduced + Trans-Octadec-2-enoyl-CoA in the cytosol. Acyl-CoA dehydrogenase (octadecanoyl-CoA), encoded by B4U37_RS04070 [WP_088017198_1] or B4U37_RS08515 [WP_088017881_1].
- Octadecenoyl-CoA (n-C18:1CoA) <=> Trans-Octadec-2-enoyl-CoA in the cytosol. 3-cis-2-trans-enoyl-CoA isomerase (EC 5.3.3.8), encoded by WP_088016740.1 or B4U37_RS09405 [WP_088018032_1].
- (S)-3-Hydroxyoctadecanoyl-CoA <=> H2O + Trans-Octadec-2-enoyl-CoA in the cytosol. 3-hydroxyacyl-CoA dehydratase (3-hydroxyoctadecanoyl-CoA) (EC 4.2.1.134), encoded by B4U37_RS09405 [WP_088018032_1].
- Hexadecenoyl-CoA (n-C16:1CoA) <=> Trans-Hexadec-2-enoyl-CoA in the cytosol. 3-cis-2-trans-enoyl-CoA isomerase (EC 5.3.3.8), encoded by WP_088016740.1 or B4U37_RS09405 [WP_088018032_1].
- Flavin adenine dinucleotide oxidized + Palmitoyl-CoA (n-C16:0CoA) <=> Flavin adenine dinucleotide reduced + Trans-Hexadec-2-enoyl-CoA in the cytosol. Acyl-CoA dehydrogenase (hexadecanoyl-CoA) (EC 1.3.99.3), encoded by B4U37_RS04070 [WP_088017198_1] or B4U37_RS08515 [WP_088017881_1].
- (S)-3-Hydroxyhexadecanoyl-CoA <=> H2O + Trans-Hexadec-2-enoyl-CoA in the cytosol. 3-hydroxyacyl-CoA dehydratase (3-hydroxyhexadecanoyl-CoA) (EC 4.2.1.74), encoded by B4U37_RS06550 [WP_088017577_1] or B4U37_RS09405 [WP_088018032_1] or B4U37_RS11800 [WP_088018392_1] or B4U37_RS16355 [WP_088019050_1].
- 2 Acetyl-CoA <=> Acetoacetyl-CoA + Coenzyme A in the cytosol. Acetyl-CoA C-acetyltransferase (EC 2.3.1.9), encoded by pcaF [WP_088018388_1] or B4U37_RS13455 [WP_088018640_1] or B4U37_RS20600 [WP_088019781_1].
- Acetoacetyl-CoA + H+ + Nicotinamide adenine dinucleotide - reduced <=> (S)-3-Hydroxybutanoyl-CoA + Nicotinamide adenine dinucleotide in the cytosol. 3-hydroxyacyl-CoA dehydrogenase (acetoacetyl-CoA) (EC 1.1.1.35), encoded by B4U37_RS11785 [WP_088018389_1].
- (S)-3-Hydroxybutanoyl-CoA + Nicotinamide adenine dinucleotide => Acetoacetyl-CoA + H+ + Nicotinamide adenine dinucleotide - reduced in the cytosol. 3-hydroxyacyl-CoA dehydrogenase (acetoacetyl-CoA) (EC 1.1.1.35), encoded by WP_088016740.1 or B4U37_RS08455 [WP_088017871_1].
- Acetyl-CoA + Butanoyl-CoA <=> 3-Oxohexanoyl-CoA + Coenzyme A in the cytosol. Acetyl-CoA C-acyltransferase (butanoyl-CoA) (r) (EC 2.3.1.9), encoded by B4U37_RS18610 [WP_010196686_1] or B4U37_RS13455 [WP_088018640_1].
- 3-Oxohexanoyl-CoA + H+ + Nicotinamide adenine dinucleotide - reduced <=> (S)-3-Hydroxyhexanoyl-CoA + Nicotinamide adenine dinucleotide in the cytosol. 3-hydroxyacyl-CoA dehydrogenase (3-oxohexanoyl-CoA) (EC 1.1.1.35), encoded by B4U37_RS11785 [WP_088018389_1] or B4U37_RS18615 [WP_088019437_1].
- (S)-3-Hydroxyhexanoyl-CoA + Nicotinamide adenine dinucleotide => 3-Oxohexanoyl-CoA + H+ + Nicotinamide adenine dinucleotide - reduced in the cytosol. 3-hydroxyacyl-CoA dehydrogenase (3-oxohexanoyl-CoA) (EC 1.1.1.35), encoded by WP_088016740.1 or B4U37_RS08455 [WP_088017871_1].
- Acetyl-CoA + Hexanoyl-CoA (n-C6:0CoA) <=> 3-Oxooctanoyl-CoA + Coenzyme A in the cytosol. Acetyl-CoA C-acyltransferase (hexanoyl-CoA) (r) (EC 2.3.1.9), encoded by B4U37_RS18610 [WP_010196686_1].
- 3-Oxooctanoyl-CoA + H+ + Nicotinamide adenine dinucleotide - reduced <=> (S)-3-Hydroxyoctanoyl-CoA + Nicotinamide adenine dinucleotide in the cytosol. 3-hydroxyacyl-CoA dehydrogenase (3-oxooctanoyl-CoA) (EC 1.1.1.35), encoded by B4U37_RS11785 [WP_088018389_1] or B4U37_RS18615 [WP_088019437_1].
- (S)-3-Hydroxyoctanoyl-CoA + Nicotinamide adenine dinucleotide => 3-Oxooctanoyl-CoA + H+ + Nicotinamide adenine dinucleotide - reduced in the cytosol. 3-hydroxyacyl-CoA dehydrogenase (3-oxooctanoyl-CoA) (EC 1.1.1.35), encoded by WP_088016740.1 or B4U37_RS08455 [WP_088017871_1].
- Acetyl-CoA + Octanoyl-CoA (n-C8:0CoA) <=> 3-Oxodecanoyl-CoA + Coenzyme A in the cytosol. Acetyl-CoA C-acyltransferase (octanoyl-CoA) (r) (EC 2.3.1.9), encoded by B4U37_RS18610 [WP_010196686_1].
- 3-Oxodecanoyl-CoA + H+ + Nicotinamide adenine dinucleotide - reduced <=> (S)-3-Hydroxydecanoyl-CoA + Nicotinamide adenine dinucleotide in the cytosol. 3-hydroxyacyl-CoA dehydrogenase (3-oxodecanoyl-CoA) (EC 1.1.1.35), encoded by B4U37_RS11785 [WP_088018389_1] or B4U37_RS18615 [WP_088019437_1].
- (S)-3-Hydroxydecanoyl-CoA + Nicotinamide adenine dinucleotide => 3-Oxodecanoyl-CoA + H+ + Nicotinamide adenine dinucleotide - reduced in the cytosol. 3-hydroxyacyl-CoA dehydrogenase (3-oxodecanoyl-CoA) (EC 1.1.1.35), encoded by WP_088016740.1 or B4U37_RS08455 [WP_088017871_1].
- Acetyl-CoA + Tetradecanoyl-CoA (n-C14:0CoA) <=> 3-Oxohexadecanoyl-CoA + Coenzyme A in the cytosol. Acetyl-CoA C-acyltransferase (tetradecanoyl-CoA) (r) (EC 2.3.1.9), encoded by B4U37_RS18610 [WP_010196686_1].
- 3-Oxohexadecanoyl-CoA + H+ + Nicotinamide adenine dinucleotide - reduced <=> (S)-3-Hydroxyhexadecanoyl-CoA + Nicotinamide adenine dinucleotide in the cytosol. 3-hydroxyacyl-CoA dehydrogenase (3-oxohexadecanoyl-CoA) (EC 1.1.1.35), encoded by B4U37_RS11785 [WP_088018389_1] or B4U37_RS18615 [WP_088019437_1].
- (S)-3-Hydroxyhexadecanoyl-CoA + Nicotinamide adenine dinucleotide => 3-Oxohexadecanoyl-CoA + H+ + Nicotinamide adenine dinucleotide - reduced in the cytosol. 3-hydroxyacyl-CoA dehydrogenase (3-oxohexadecanoyl-CoA) (EC 1.1.1.35), encoded by WP_088016740.1 or B4U37_RS08455 [WP_088017871_1].
- 3-Oxooctadecanoyl-CoA + Coenzyme A <=> Acetyl-CoA + Palmitoyl-CoA (n-C16:0CoA) in the cytosol. Acetyl-CoA acyltransferase (hexadecanoyl-CoA), (r), no gene assigned.
- Acetyl-CoA + ATP + Bicarbonate => ADP + H+ + Malonyl-CoA + Phosphate in the cytosol. Acetyl-CoA carboxylase (EC 6.4.1.2), encoded by B4U37_RS12680 [WP_050780661_1] and accC [WP_088018756_1] and accB [WP_088018757_1] and accA [WP_088019151_1] and accD [WP_088019153_1].
- Acyl carrier protein + Malonyl-CoA <=> Coenzyme A + Malonyl-[acyl-carrier protein] in the cytosol. Malonyl-CoA-ACP transacylase (EC 2.3.1.86), no gene assigned.
- Acetyl-ACP + H+ + Malonyl-[acyl-carrier protein] => Acyl carrier protein + Acetoacetyl-ACP + CO2 in the cytosol. Beta-ketoacyl-ACP synthase (EC 2.3.1.86), encoded by B4U37_RS06670 [WP_088017595_1].
- Acyl carrier protein + Acetyl-CoA <=> Acetyl-ACP + Coenzyme A in the cytosol. Acetyl-CoA ACP transacylase (EC 2.3.1.86), encoded by B4U37_RS06670 [WP_088017595_1].
- Acetyl-CoA + H+ + Malonyl-[acyl-carrier protein] => Acetoacetyl-ACP + CO2 + Coenzyme A in the cytosol. Beta-ketoacyl-ACP synthase (2) (EC 2.3.1.180), encoded by B4U37_RS06670 [WP_088017595_1].
- H+ + Malonyl-[acyl-carrier protein] => Acetyl-ACP + CO2 in the cytosol. Malonyl-ACP decarboxylase (EC 4.1.1.87), encoded by B4U37_RS06670 [WP_088017595_1].
- 3-Oxododecanoyl-CoA + H+ + Nicotinamide adenine dinucleotide - reduced <=> (S)-3-Hydroxydodecanoyl-CoA + Nicotinamide adenine dinucleotide in the cytosol. 3-hydroxyacyl-CoA dehydrogenase (3-oxododecanoyl-CoA) (EC 1.1.1.35), encoded by B4U37_RS11785 [WP_088018389_1] or B4U37_RS18615 [WP_088019437_1].
- (S)-3-Hydroxydodecanoyl-CoA + Nicotinamide adenine dinucleotide => 3-Oxododecanoyl-CoA + H+ + Nicotinamide adenine dinucleotide - reduced in the cytosol. 3-hydroxyacyl-CoA dehydrogenase (3-oxododecanoyl-CoA) (EC 1.1.1.35), encoded by WP_088016740.1 or B4U37_RS08455 [WP_088017871_1].
- 3-Oxotetradecanoyl-CoA + H+ + Nicotinamide adenine dinucleotide - reduced <=> (S)-3-Hydroxytetradecanoyl-CoA + Nicotinamide adenine dinucleotide in the cytosol. 3-hydroxyacyl-CoA dehydrogenase (3-oxotetradecanoyl-CoA) (EC 1.1.1.35), encoded by B4U37_RS11785 [WP_088018389_1] or B4U37_RS18615 [WP_088019437_1].
- (S)-3-Hydroxytetradecanoyl-CoA + Nicotinamide adenine dinucleotide => 3-Oxotetradecanoyl-CoA + H+ + Nicotinamide adenine dinucleotide - reduced in the cytosol. 3-hydroxyacyl-CoA dehydrogenase (3-oxotetradecanoyl-CoA) (EC 1.1.1.35), encoded by WP_088016740.1 or B4U37_RS08455 [WP_088017871_1].
- 3-Oxooctadecanoyl-CoA + H+ + Nicotinamide adenine dinucleotide - reduced <=> (S)-3-Hydroxyoctadecanoyl-CoA + Nicotinamide adenine dinucleotide in the cytosol. 3-hydroxyacyl-CoA dehydrogenase (3-oxooctadecanoyl-CoA), peroxisomal (EC 1.1.1.35), encoded by B4U37_RS11785 [WP_088018389_1].
- (S)-3-Hydroxyoctadecanoyl-CoA + Nicotinamide adenine dinucleotide => 3-Oxooctadecanoyl-CoA + H+ + Nicotinamide adenine dinucleotide - reduced in the cytosol. 3-hydroxyacyl-CoA dehydrogenase (3-oxooctadecanoyl-CoA) (EC 1.1.1.35), encoded by WP_088016740.1.